Pathway: Oxidative phosphorylation - Fontisubflavum oceani
KEGG pathway rhoc00190
Organism: Fontisubflavum oceani (Prokaryotes > Bacteria > Alphaproteobacteria > Fontisubflavum)
Genes are placed on KEGG's reference pathway by orthology. The organism may not use every step.
Class: Metabolism > Energy metabolism

[Reactions]
* Succinate + Quinone => Fumarate + Hydroquinone. Quinone + Succinate <=> Hydroquinone + Fumarate (R02164, EC 1.3.5.1). Catalysed by succinate dehydrogenase iron-sulfur subunit: QTA57_01930; succinate dehydrogenase cytochrome b subunit: sdhC (QTA57_01900); succinate dehydrogenase membrane anchor subunit: sdhD (QTA57_01905).
* Ubiquinone + NADH + H+ => Ubiquinol + NAD+. Ubiquinone + NADH + H+ + 4 H+ <=> Ubiquinol + NAD+ + 4 H+ (R11945, EC 7.1.1.2). Catalysed by NADH-quinone oxidoreductase subunit E: nuoE (QTA57_00195); NADH-quinone oxidoreductase subunit F: nuoF (QTA57_00175); NADH-quinone oxidoreductase subunit G: nuoG (QTA57_00160); NADH-quinone oxidoreductase subunit I: nuoI (QTA57_00145); NADH-quinone oxidoreductase subunit J: QTA57_00135; NADH-quinone oxidoreductase subunit K: nuoK (QTA57_00125); NADH-quinone oxidoreductase subunit L: nuoL (QTA57_00120); NADH-quinone oxidoreductase subunit M: QTA57_00115; NADH-quinone oxidoreductase subunit N: nuoN (QTA57_00110).

[Other genes on the map]
* QTA57_00215: NADH-quinone oxidoreductase subunit
* QTA57_00210: NADH-quinone oxidoreductase subunit
* QTA57_00200: NADH-quinone oxidoreductase subunit
* [EC:7.1.1.2]
* petA (QTA57_06070): ubiquinol-cytochrome c reductase iron-sulfur subunit [K00411; EC 7.1.1.8]
* QTA57_06075: cytochrome b N-terminal domain-containing protein [K00412]
* QTA57_06080: cytochrome c1 [K00413]
* QTA57_09875: cytochrome c oxidase subunit 3 [K02276; EC 7.1.1.9]
* ctaD (QTA57_17855): cytochrome c oxidase subunit I [K02274; EC 7.1.1.9]
* coxB (QTA57_09855): cytochrome c oxidase subunit II [K02275; EC 7.1.1.9]
* QTA57_09870: cytochrome c oxidase assembly protein [K02258]
* QTA57_14545: COX15/CtaA family protein [K02259; EC 1.17.99.9]
* ccoO (QTA57_03185): cytochrome-c oxidase, cbb3-type subunit II [K00405]
* QTA57_03180: cbb3-type cytochrome c oxidase subunit 3 [K00407]
* ccoP (QTA57_03175): cytochrome-c oxidase, cbb3-type subunit III [K00406]
* QTA57_03235: cytochrome c family protein [K08738]
* QTA57_04790: c-type cytochrome [K08738]
* QTA57_10850: c-type cytochrome [K08738]
* QTA57_11540: cytochrome

[Modules complete in this genome]
* Cytochrome bc1 complex respiratory unit (M00151)
* Cytochrome c oxidase, prokaryotes (M00155)
